Organism: Limnobaculum parvum. Proteins placed by automatic annotation (unreviewed entries).

Sub-pathway: phosphatidate from CDP-diacylglycerol
Step 1 of 1: CDP-diacylglycerol diphosphatase (EC 3.6.1.26). Genes: HYN51_12725 (A0A2Y9U068)
  a CDP-1,2-diacyl-sn-glycerol + H2O = a 1,2-diacyl-sn-glycero-3-phosphate + CMP + 2 H(+) [RHEA:15221]

Pathway: CDP-diacylglycerol degradation (phospholipid metabolism) in Limnobaculum parvum.
